Cell wall organisation > cellulose > cellulose modification > class-B endo-1,4-beta-glucanase
Setaria italica, MapMan bin assignment (PLAZA 5.0)

Identifier: 21.1.3.1
Parent bin: Cell wall organisation > cellulose > cellulose modification

Genes assigned to this bin (4):
Seita.1G310200, Seita.4G114200, Seita.5G022400, Seita.7G109100
